A KEGG organism pathway
Organism: Paraglaciecola psychrophila (Prokaryotes > Bacteria > other Gammaproteobacteria > Paraglaciecola)
Derived from the reference map by orthology, which does not show that the pathway is active here.

Reactions
- Malonyl-CoA + Acyl-carrier protein => Malonyl-[acyl-carrier protein]. Malonyl-CoA + Acyl-carrier protein <=> CoA + Malonyl-[acyl-carrier protein] (R01626, EC 2.3.1.39). Catalysed by [acyl-carrier-protein] S-malonyltransferase: C427_2805.
- Apo-[acyl-carrier protein] => Acyl-carrier protein. CoA + Apo-[acyl-carrier protein] <=> Adenosine 3',5'-bisphosphate + Acyl-carrier protein (R01625, EC 2.7.8.7). Catalysed by holo-[acyl-carrier protein] synthase: acpS (C427_0861).

Other genes on the map
- C427_2120: hypothetical protein [K02078]
- acpP (C427_2807): acyl carrier protein [K02078]

The pathway described above: Mycolic acid biosynthesis - Paraglaciecola psychrophila
KEGG pathway gps00074
Class: Metabolism > Lipid metabolism
